Organism: Aporhodopirellula rubra. Proteins placed by automatic annotation (unreviewed entries).

Other members. Genes: lspA (FHS27_002276, A0A7W5H4J5)

Pathway: lipoprotein biosynthesis (signal peptide cleavage) (protein modification) in Aporhodopirellula rubra.
